AGORA2 Alistipes onderdonkii ERR2221102: Transport, periplasmatic
Organism: Alistipes onderdonkii ERR2221102
184 reactions.

- meso-2,6-Diaminoheptanedioate [extracellular space] <-> meso-2,6-Diaminoheptanedioate [periplasm]. meso-2,6-Diaminoheptanedioate diffusion extracellular to periplasm, no gene assigned.
- meso-2,6-Diaminoheptanedioate [periplasm] + ATP [cytosol] + H2O [cytosol] -> meso-2,6-Diaminoheptanedioate [cytosol] + ADP [cytosol] + H+ [cytosol] + phosphate [cytosol]. M-diaminopimelic acid ABC transport, periplasmatic, no gene assigned.
- 2-Oxobutanoate [extracellular space] <-> 2-Oxobutanoate [periplasm]. 2-Oxobutanoate diffusion extracellular to periplasm, no gene assigned.
- 2-Oxobutanoate [periplasm] + H+ [periplasm] <-> 2-Oxobutanoate [cytosol] + H+ [cytosol]. 2-Oxobutanoate transport via proton symport, reversible, periplasmatic, no gene assigned.
- 4-Aminobutanoate [extracellular space] <-> 4-Aminobutanoate [periplasm]. 4-Aminobutanoate diffusion extracellular to periplasm, no gene assigned.
- 4-Aminobutanoate [cytosol] + L-glutamate [periplasm] <-> 4-Aminobutanoate [periplasm] + L-glutamate [cytosol]. 4-aminobutyrate/glutamate antiport, periplasmatic, no gene assigned.
- L-glutamate [periplasm] + H+ [periplasm] <-> L-glutamate [cytosol] + H+ [cytosol]. L-glutamate transport via proton symport, reversible, periplasmatic, no gene assigned.
- N-acetyl-D-glucosamine [extracellular space] <-> N-acetyl-D-glucosamine [periplasm]. N-acetyl-D-glucosamine diffusion extracellular to periplasm, no gene assigned.
- N-acetyl-D-glucosamine [periplasm] + Phosphoenolpyruvate [cytosol] -> N-acetyl-D-glucosamine 6-phosphate(2-) [cytosol] + Pyruvate [cytosol]. N-Acetyl-D-glucosamine transport via PEP:Pyr PTS, periplasmatic, no gene assigned.
- Acetate [extracellular space] <-> Acetate [periplasm]. acetate diffusion extracellular to periplasm, no gene assigned.
- Acetate [periplasm] <-> Acetate [cytosol]. acetate transporter, periplasmatic, no gene assigned.
- Adenosine [extracellular space] <-> Adenosine [periplasm]. Adenosine diffusion extracellular to periplasm, no gene assigned.
- Adenosine [periplasm] + H+ [periplasm] <-> Adenosine [cytosol] + H+ [cytosol]. Adenosine Transport Cnt3, periplasmatic, no gene assigned.
- Adenosylcobalamin [extracellular space] <-> Adenosylcobalamin [periplasm]. Adenosylcobalamin diffusion extracellular to periplasm, no gene assigned.
- Adenosylcobalamin [periplasm] + ATP [cytosol] + H2O [cytosol] -> Adenosylcobalamin [cytosol] + ADP [cytosol] + H+ [cytosol] + phosphate [cytosol]. Adenosylcobalamin transport via ABC system, periplasmatic, no gene assigned.
- 2-Oxoglutarate [extracellular space] <-> 2-Oxoglutarate [periplasm]. 2-Oxoglutarate diffusion extracellular to periplasm, no gene assigned.
- 2-Oxoglutarate [periplasm] + H+ [periplasm] <-> 2-Oxoglutarate [cytosol] + H+ [cytosol]. 2-oxoglutarate reversible transport via symport, periplasmatic, no gene assigned.
- Arabinotriose [extracellular space] <-> Arabinotriose [periplasm]. Arabinotriose diffusion extracellular to periplasm, no gene assigned.
- L-arabinose [extracellular space] <-> L-arabinose [periplasm]. L-arabinose diffusion extracellular to periplasm, no gene assigned.
- Arbutin [extracellular space] <-> Arbutin [periplasm]. Arbutin diffusion extracellular to periplasm, no gene assigned.
- Arbutin [periplasm] + Phosphoenolpyruvate [cytosol] -> Arbutin 6-phosphate [cytosol] + Pyruvate [cytosol]. arbutin transport via PEP:Pyr PTS, periplasmatic, no gene assigned.
- L-arginine [extracellular space] <-> L-arginine [periplasm]. L-arginine diffusion extracellular to periplasm, no gene assigned.
- L-arginine [periplasm] + ATP [cytosol] + H2O [cytosol] -> ADP [cytosol] + L-arginine [cytosol] + H+ [cytosol] + phosphate [cytosol]. L-arginine transport via ABC system, periplasmatic (EC 3.6.3.21), no gene assigned.
- calcium(2+) [extracellular space] <-> calcium(2+) [periplasm]. calcium(2+) diffusion extracellular to periplasm (EC 3.6.3.8), no gene assigned.
- calcium(2+) [periplasm] + H+ [cytosol] -> calcium(2+) [cytosol] + H+ [periplasm]. Calcium transport via proton antiport, irreversible, periplasmatic, no gene assigned.
- Cob(I)alamin [extracellular space] <-> Cob(I)alamin [periplasm]. Cob(I)alamin diffusion extracellular to periplasm, no gene assigned.
- ATP [cytosol] + Cob(I)alamin [periplasm] + H2O [cytosol] -> ADP [cytosol] + Cob(I)alamin [cytosol] + H+ [cytosol] + phosphate [cytosol]. Cob(1)alamin transport via ABC system, periplasmatic (EC 3.6.3.33), no gene assigned.
- Cob(II)alamin [extracellular space] <-> Cob(II)alamin [periplasm]. Cob(II)alamin diffusion extracellular to periplasm, no gene assigned.
- ATP [cytosol] + Cob(II)alamin [periplasm] + H2O [cytosol] -> ADP [cytosol] + Cob(II)alamin [cytosol] + H+ [cytosol] + phosphate [cytosol]. Cob(II)alamin transport via ABC system, periplasmatic, no gene assigned.
- ATP [cytosol] + Cadmium [cytosol] + H2O [cytosol] -> ADP [cytosol] + Cadmium [periplasm] + H+ [cytosol] + phosphate [cytosol]. cadmium transport out via ABC system, periplasmatic, no gene assigned.
- Cadmium [cytosol] + H+ [periplasm] + potassium [periplasm] <-> Cadmium [periplasm] + H+ [cytosol] + potassium [cytosol]. cadmium transport out via antiport, reversible, periplasmatic, no gene assigned.
- Cadmium [extracellular space] <-> Cadmium [periplasm]. Cadmium diffusion extracellular to periplasm, no gene assigned.
- potassium [periplasm] <-> potassium [cytosol]. potassium transport via uniport reversible (facilitated diffusion), periplasmatic, no gene assigned.
- H+ [periplasm] + potassium [cytosol] -> H+ [cytosol] + potassium [periplasm]. potassium proton antiporter irreversible, periplasmatic, no gene assigned.
- potassium [extracellular space] <-> potassium [periplasm]. potassium diffusion extracellular to periplasm, no gene assigned.
- H+ [periplasm] + potassium [periplasm] + Zinc [cytosol] <-> H+ [cytosol] + potassium [cytosol] + Zinc [periplasm]. ZN2t4, periplasmatic, no gene assigned.
- Zinc [extracellular space] <-> Zinc [periplasm]. Zinc diffusion extracellular to periplasm, no gene assigned.
- ATP [cytosol] + H2O [cytosol] + Zinc [periplasm] -> ADP [cytosol] + H+ [cytosol] + phosphate [cytosol] + Zinc [cytosol]. zinc transport via ABC system, periplasmatic (EC 3.6.3.5), no gene assigned.
- Citrate [extracellular space] <-> Citrate [periplasm]. Citrate diffusion extracellular to periplasm, no gene assigned.
- ATP [cytosol] + 2 Citrate [periplasm] + Fe3+ [periplasm] + H2O [cytosol] -> ADP [cytosol] + 2 Citrate [cytosol] + Fe3+ [cytosol] + H+ [cytosol] + phosphate [cytosol]. iron (III) dicitrate transport via ABC system, periplasmatic, no gene assigned.
- Chloride [extracellular space] <-> Chloride [periplasm]. Chloride diffusion extracellular to periplasm, no gene assigned.
- Chloride [periplasm] <-> Chloride [cytosol]. Major Facilitator(MFS) TCDB:2.A.1.14.6, periplasmatic, no gene assigned.
- CO2 [extracellular space] <-> CO2 [periplasm]. carbon dioxide diffusion extracellular to periplasm, no gene assigned.
- CO2 [periplasm] <-> CO2 [cytosol]. CO2 Transporter via Diffusion, periplasmatic, no gene assigned.
- Co2+ [extracellular space] <-> Co2+ [periplasm]. Co2+ diffusion extracellular to periplasm, no gene assigned.
- Co2+ [cytosol] <-> Co2+ [periplasm]. cobalt transport in/out via permease (no H+), periplasmatic, no gene assigned.
- chromate [cytosol] + H+ [periplasm] <-> chromate [periplasm] + H+ [cytosol]. chromate transport out via proton antiport, periplasmatic, no gene assigned.
- chromate [extracellular space] <-> chromate [periplasm]. chromate diffusion extracellular to periplasm, no gene assigned.
- Cu2+ [extracellular space] <-> Cu2+ [periplasm]. Cu2+ diffusion extracellular to periplasm, no gene assigned.
- ATP [cytosol] + Cu2+ [periplasm] + H2O [cytosol] -> ADP [cytosol] + Cu2+ [cytosol] + H+ [cytosol] + phosphate [cytosol]. Copper transport via ABC system, periplasmatic, no gene assigned.
- ATP [cytosol] + Cu2+ [cytosol] + H2O [cytosol] -> ADP [cytosol] + Cu2+ [periplasm] + H+ [cytosol] + phosphate [cytosol]. Copper export via ATPase, periplasmatic, no gene assigned.
- L-cysteine [extracellular space] <-> L-cysteine [periplasm]. L-cysteine diffusion extracellular to periplasm, no gene assigned.
- ATP [cytosol] + L-cysteine [periplasm] + H2O [cytosol] -> ADP [cytosol] + L-cysteine [cytosol] + H+ [cytosol] + phosphate [cytosol]. L-cysteine transport via ABC system, periplasmatic (EC 3.6.3.21), no gene assigned.
- Cytidine [extracellular space] <-> Cytidine [periplasm]. Cytidine diffusion extracellular to periplasm, no gene assigned.
- Cytidine [periplasm] + H+ [periplasm] <-> Cytidine [cytosol] + H+ [cytosol]. Cytidine Transport in via Proton Symport, Reversible, periplasmatic, no gene assigned.
- 2-deoxyadenosine [extracellular space] <-> 2-deoxyadenosine [periplasm]. 2-deoxyadenosine diffusion extracellular to periplasm, no gene assigned.
- 2-deoxyadenosine [periplasm] + H+ [periplasm] <-> 2-deoxyadenosine [cytosol] + H+ [cytosol]. deoxyadenosine transport in via proton symport reversible, periplasmatic, no gene assigned.
- Deoxycytidine [extracellular space] <-> Deoxycytidine [periplasm]. Deoxycytidine diffusion extracellular to periplasm, no gene assigned.
- Deoxycytidine [periplasm] + H+ [periplasm] <-> Deoxycytidine [cytosol] + H+ [cytosol]. deoxycytidine transport in via proton symport reversible, periplasmatic, no gene assigned.
- Deoxyguanosine [extracellular space] <-> Deoxyguanosine [periplasm]. Deoxyguanosine diffusion extracellular to periplasm, no gene assigned.
- Deoxyguanosine [periplasm] + H+ [periplasm] -> Deoxyguanosine [cytosol] + H+ [cytosol]. deoxyguanosine transport in via proton symport, periplasmatic, no gene assigned.
- Deoxyinosine [extracellular space] <-> Deoxyinosine [periplasm]. Deoxyinosine diffusion extracellular to periplasm, no gene assigned.
- Deoxyinosine [periplasm] + H+ [periplasm] -> Deoxyinosine [cytosol] + H+ [cytosol]. deoxyinosine transport in via proton symport, periplasmatic, no gene assigned.
- Deoxyuridine [extracellular space] <-> Deoxyuridine [periplasm]. Deoxyuridine diffusion extracellular to periplasm, no gene assigned.
- Deoxyuridine [periplasm] + H+ [periplasm] -> Deoxyuridine [cytosol] + H+ [cytosol]. deoxyuridine transport in via proton symport, periplasmatic, no gene assigned.
- Fe2+ [extracellular space] <-> Fe2+ [periplasm]. Fe2+ diffusion extracellular to periplasm, no gene assigned.
- ATP [cytosol] + Fe2+ [periplasm] + H2O [cytosol] -> ADP [cytosol] + Fe2+ [cytosol] + H+ [cytosol] + phosphate [cytosol]. iron (II) transport via ABC system, periplasmatic, no gene assigned.
- Fe3+ [extracellular space] <-> Fe3+ [periplasm]. Fe3+ diffusion extracellular to periplasm, no gene assigned.
- ATP [cytosol] + Fe3+ [periplasm] + H2O [cytosol] -> ADP [cytosol] + Fe3+ [cytosol] + H+ [cytosol] + phosphate [cytosol]. iron (III) transport via ABC system, periplasmatic (EC 3.6.3.30), no gene assigned.
- Folate [extracellular space] <-> Folate [periplasm]. Folate diffusion extracellular to periplasm, no gene assigned.
- Folate [periplasm] + H+ [periplasm] <-> Folate [cytosol] + H+ [cytosol]. FOLt, periplasmatic, no gene assigned.
- Formate [extracellular space] <-> Formate [periplasm]. Formate diffusion extracellular to periplasm, no gene assigned.
- Formate [periplasm] + H+ [periplasm] <-> Formate [cytosol] + H+ [cytosol]. formate transport in via proton symport, periplasmatic, no gene assigned.
- D-Fructose [extracellular space] <-> D-Fructose [periplasm]. D-Fructose diffusion extracellular to periplasm, no gene assigned.
- D-Fructose [periplasm] + Phosphoenolpyruvate [cytosol] -> D-Fructose 1-phosphate [cytosol] + Pyruvate [cytosol]. D-fructose transport via PEP:Pyr PTS, periplasmatic, no gene assigned.
- Fumarate [extracellular space] <-> Fumarate [periplasm]. Fumarate diffusion extracellular to periplasm, no gene assigned.
- Fumarate [periplasm] + H+ [periplasm] -> Fumarate [cytosol] + H+ [cytosol]. fumarate irreversible transport via symport, periplasmatic, no gene assigned.
- galactitol [extracellular space] <-> galactitol [periplasm]. galactitol diffusion extracellular to periplasm, no gene assigned.
- galactitol [periplasm] + Phosphoenolpyruvate [cytosol] -> Galactitol 1-phosphate [cytosol] + Pyruvate [cytosol]. Galactitol transport via PEP:Pyr PTS, periplasmatic, no gene assigned.
- D-Galacturonate [cytosol] + H+ [cytosol] <-> D-Galacturonate [periplasm] + H+ [periplasm]. galacturonate transport in via proton symport, periplasmatic, no gene assigned.
- D-Galacturonate [extracellular space] <-> D-Galacturonate [periplasm]. D-Galacturonate diffusion extracellular to periplasm, no gene assigned.
- D-Glucosamine [extracellular space] <-> D-Glucosamine [periplasm]. D-Glucosamine diffusion extracellular to periplasm, no gene assigned.
- D-Glucosamine [periplasm] + Phosphoenolpyruvate [cytosol] -> D-Glucosamine 6-phosphate [cytosol] + Pyruvate [cytosol]. D-glucosamine transport via PEP:Pyr PTS, periplasmatic, no gene assigned.
- D-glucuronate [extracellular space] <-> D-glucuronate [periplasm]. D-glucuronate diffusion extracellular to periplasm, no gene assigned.
- D-glucuronate [periplasm] + H+ [periplasm] <-> D-glucuronate [cytosol] + H+ [cytosol]. glucuronate transport in via proton symport, periplasmatic, no gene assigned.
- D-glucose [extracellular space] <-> D-glucose [periplasm]. D-glucose diffusion extracellular to periplasm, no gene assigned.
- D-glucose [periplasm] + Phosphoenolpyruvate [cytosol] -> D-Glucose 6-phosphate [cytosol] + Pyruvate [cytosol]. D-glucose transport via PEP:Pyr PTS, periplasmatic, no gene assigned.
- L-glutamate [extracellular space] <-> L-glutamate [periplasm]. L-glutamate diffusion extracellular to periplasm, no gene assigned.
- L-glutamate [periplasm] + Sodium [periplasm] -> L-glutamate [cytosol] + Sodium [cytosol]. Major Facilitator (Mfs) Tcdb:2.A.18.6.3, periplasmatic, no gene assigned.
- Glycerol 3-phosphate [extracellular space] <-> Glycerol 3-phosphate [periplasm]. Glycerol 3-phosphate diffusion extracellular to periplasm, no gene assigned.
- Glycerol 3-phosphate [periplasm] + H+ [periplasm] <-> Glycerol 3-phosphate [cytosol] + H+ [cytosol]. glycerol-3-phosphate transport in via proton symport, periplasmatic, no gene assigned.
- Glycerol [extracellular space] <-> Glycerol [periplasm]. Glycerol diffusion extracellular to periplasm, no gene assigned.
- Glycerol [cytosol] <-> Glycerol [periplasm]. Glycerol Transport via Channel, periplasmatic, no gene assigned.
- Guanosine [extracellular space] <-> Guanosine [periplasm]. Guanosine diffusion extracellular to periplasm, no gene assigned.
- Guanosine [periplasm] + H+ [periplasm] <-> Guanosine [cytosol] + H+ [cytosol]. Guanosine Transport in via Proton Symport Reversible, periplasmatic, no gene assigned.
- Oxidized glutathione [extracellular space] <-> Oxidized glutathione [periplasm]. Oxidized glutathione diffusion extracellular to periplasm, no gene assigned.
- Oxidized glutathione [periplasm] -> Oxidized glutathione [cytosol]. oxidized glutathione irreversible uniport, periplasmatic, no gene assigned.
- H2O [extracellular space] <-> H2O [periplasm]. Water diffusion extracellular to periplasm, no gene assigned.
- H2O [periplasm] <-> H2O [cytosol]. H2O Transport via Diffusion, periplasmatic, no gene assigned.
- ATP [cytosol] + H2O [cytosol] + Hg2+ [cytosol] -> ADP [cytosol] + H+ [cytosol] + Hg2+ [periplasm] + phosphate [cytosol]. Mercury (Hg+2) ABC transporter, periplasmatic, no gene assigned.
- Hg2+ [extracellular space] <-> Hg2+ [periplasm]. Hg2+ diffusion extracellular to periplasm, no gene assigned.
- H+ [extracellular space] <-> H+ [periplasm]. proton diffusion extracellular to periplasm, no gene assigned.
- Indole [extracellular space] <-> Indole [periplasm]. Indole diffusion extracellular to periplasm, no gene assigned.
- H+ [periplasm] + Indole [periplasm] <-> H+ [cytosol] + Indole [cytosol]. Indole transport via proton symport, reversible, periplasmatic, no gene assigned.
- Inosine [extracellular space] <-> Inosine [periplasm]. Inosine diffusion extracellular to periplasm, no gene assigned.
- H+ [periplasm] + Inosine [periplasm] <-> H+ [cytosol] + Inosine [cytosol]. Inosine Transport in via Proton Symport, Reversible, periplasmatic, no gene assigned.
- D-lactate [extracellular space] <-> D-lactate [periplasm]. D-lactate diffusion extracellular to periplasm, no gene assigned.
- H+ [periplasm] + D-lactate [periplasm] <-> H+ [cytosol] + D-lactate [cytosol]. D-Lactate Transport via Proton Symport, periplasmatic, no gene assigned.
- L-leucine [extracellular space] <-> L-leucine [periplasm]. L-leucine diffusion extracellular to periplasm, no gene assigned.
- H+ [periplasm] + L-leucine [periplasm] <-> H+ [cytosol] + L-leucine [cytosol]. L-leucine reversible transport via proton symport, periplasmatic, no gene assigned.
- Maltose [extracellular space] <-> Maltose [periplasm]. Maltose diffusion extracellular to periplasm, no gene assigned.
- Maltose [periplasm] + Phosphoenolpyruvate [cytosol] -> Maltose 6-phosphate [cytosol] + Pyruvate [cytosol]. maltose transport via PEP:Pyr PTS, periplasmatic, no gene assigned.
- mannotriose (beta-1,4) [extracellular space] <-> mannotriose (beta-1,4) [periplasm]. mannotriose (beta-1,4) diffusion extracellular to periplasm, no gene assigned.
- ATP [cytosol] + H2O [cytosol] + mannotriose (beta-1,4) [periplasm] -> ADP [cytosol] + H+ [cytosol] + mannotriose (beta-1,4) [cytosol] + phosphate [cytosol]. mannotriose transport via ABC transporter, periplasmatic, no gene assigned.
- D-Mannose [extracellular space] <-> D-Mannose [periplasm]. D-Mannose diffusion extracellular to periplasm, no gene assigned.
- ATP [cytosol] + H2O [cytosol] + D-Mannose [periplasm] -> ADP [cytosol] + H+ [cytosol] + D-Mannose [cytosol] + phosphate [cytosol]. mannose transport via ABC transporter, periplasmatic, no gene assigned.
- D-Mannose [periplasm] + Phosphoenolpyruvate [cytosol] -> D-Mannose 6-phosphate [cytosol] + Pyruvate [cytosol]. D-mannose transport via PEP:Pyr PTS, periplasmatic, no gene assigned.
- magnesium [extracellular space] <-> magnesium [periplasm]. magnesium diffusion extracellular to periplasm, no gene assigned.
- ATP [cytosol] + H2O [cytosol] + magnesium [periplasm] -> ADP [cytosol] + H+ [cytosol] + magnesium [cytosol] + phosphate [cytosol]. magnesium transport via ABC system, periplasmatic, no gene assigned.
- magnesium [cytosol] <-> magnesium [periplasm]. magnesium transport in/out via permease (no H+), periplasmatic, no gene assigned.
- Mn2+ [extracellular space] <-> Mn2+ [periplasm]. Mn2+ diffusion extracellular to periplasm, no gene assigned.
- H+ [periplasm] + Mn2+ [periplasm] -> H+ [cytosol] + Mn2+ [cytosol]. manganese transport in via proton symport, periplasmatic, no gene assigned.
- D-Mannitol [extracellular space] <-> D-Mannitol [periplasm]. D-Mannitol diffusion extracellular to periplasm, no gene assigned.
- D-Mannitol [periplasm] + Phosphoenolpyruvate [cytosol] -> D-Mannitol 1-phosphate [cytosol] + Pyruvate [cytosol]. mannitol transport via PEP:Pyr PTS, periplasmatic, no gene assigned.
- Menaquinone 7 [extracellular space] <-> Menaquinone 7 [periplasm]. Menaquinone 7 diffusion extracellular to periplasm, no gene assigned.
- Menaquinone 7 [periplasm] -> Menaquinone 7 [cytosol]. Menaquinone secretion (menaquinone 7), periplasmatic, no gene assigned.
- Sodium [extracellular space] <-> Sodium [periplasm]. Sodium diffusion extracellular to periplasm, no gene assigned.
- H+ [cytosol] + Nicotinate [cytosol] <-> H+ [periplasm] + Nicotinate [periplasm]. Nicotinic acid transport by proton symport reversible, periplasmatic, no gene assigned.
- Nicotinate [extracellular space] <-> Nicotinate [periplasm]. Nicotinate diffusion extracellular to periplasm, no gene assigned.
- H+ [periplasm] + Sodium [cytosol] <-> H+ [cytosol] + Sodium [periplasm]. Sodium Proton Antiporter (H:Na Is 1:1), periplasmatic, no gene assigned.
- Ammonium [periplasm] <-> Ammonium [cytosol]. Transport of Ammonium ion, periplasmatic, no gene assigned.
- Ammonium [extracellular space] <-> Ammonium [periplasm]. Ammonium diffusion extracellular to periplasm, no gene assigned.
- O2 [periplasm] -> O2 [cytosol]. O2 transport in via diffusion, periplasmatic, no gene assigned.
- O2 [extracellular space] <-> O2 [periplasm]. O2 diffusion extracellular to periplasm, no gene assigned.
- octadecanoate (n-C18:0) [extracellular space] <-> octadecanoate (n-C18:0) [periplasm]. octadecanoate (n-C18:0) diffusion extracellular to periplasm, no gene assigned.
- H+ [periplasm] + octadecanoate (n-C18:0) [periplasm] -> H+ [cytosol] + octadecanoate (n-C18:0) [cytosol]. Octadecanoate transport via proton symport, periplasmatic, no gene assigned.
- Lead [extracellular space] <-> Lead [periplasm]. Lead diffusion extracellular to periplasm, no gene assigned.
- ATP [cytosol] + H2O [cytosol] + Lead [cytosol] -> ADP [cytosol] + H+ [cytosol] + Lead [periplasm] + phosphate [cytosol]. Lead (Pb+2) ABC transporter, periplasmatic, no gene assigned.
- Protoheme [extracellular space] <-> Protoheme [periplasm]. Protoheme diffusion extracellular to periplasm, no gene assigned.
- ATP [cytosol] + H2O [cytosol] + Protoheme [periplasm] -> ADP [cytosol] + H+ [cytosol] + Protoheme [cytosol] + phosphate [cytosol]. Heme transport via ABC system, periplasmatic, no gene assigned.
- H+ [periplasm] + phosphate [periplasm] <-> H+ [cytosol] + phosphate [cytosol]. Transport of Orthophosphate, periplasmatic, no gene assigned.
- phosphate [extracellular space] <-> phosphate [periplasm]. hydrogenphosphate diffusion extracellular to periplasm, no gene assigned.
- H+ [cytosol] + Diphosphate [cytosol] -> H+ [periplasm] + Diphosphate [periplasm]. Diphosphate export via proton symport, periplasmatic, no gene assigned.
- Diphosphate [extracellular space] <-> Diphosphate [periplasm]. Diphosphate diffusion extracellular to periplasm, no gene assigned.
- Putrescine [extracellular space] <-> Putrescine [periplasm]. Putrescine diffusion extracellular to periplasm, no gene assigned.
- ATP [cytosol] + H2O [cytosol] + Putrescine [periplasm] -> ADP [cytosol] + H+ [cytosol] + phosphate [cytosol] + Putrescine [cytosol]. Putrescine-ABC transport, periplasmatic (EC 3.6.3.31), no gene assigned.
- Raffinose [extracellular space] <-> Raffinose [periplasm]. Raffinose diffusion extracellular to periplasm, no gene assigned.
- ATP [cytosol] + H2O [cytosol] + Raffinose [periplasm] -> ADP [cytosol] + H+ [cytosol] + phosphate [cytosol] + Raffinose [cytosol]. raffinose transport via ABC system (import), periplasmatic, no gene assigned.
- Riboflavin [extracellular space] <-> Riboflavin [periplasm]. Riboflavin diffusion extracellular to periplasm, no gene assigned.
- H+ [periplasm] + Riboflavin [periplasm] <-> H+ [cytosol] + Riboflavin [cytosol]. riboflavin transport in via proton symport reversible, periplasmatic, no gene assigned.
- L-Rhamnose [extracellular space] <-> L-Rhamnose [periplasm]. L-Rhamnose diffusion extracellular to periplasm, no gene assigned.
- H+ [periplasm] + L-Rhamnose [periplasm] <-> H+ [cytosol] + L-Rhamnose [cytosol]. L-rhamnose transport via proton symport, periplasmatic, no gene assigned.
- Salicin [extracellular space] <-> Salicin [periplasm]. Salicin diffusion extracellular to periplasm, no gene assigned.
- Phosphoenolpyruvate [cytosol] + Salicin [periplasm] -> Pyruvate [cytosol] + Salicin 6-phosphate [cytosol]. salicin transport via PEP:Pyr PTS, periplasmatic, no gene assigned.
- D-glucitol [extracellular space] <-> D-glucitol [periplasm]. D-glucitol diffusion extracellular to periplasm, no gene assigned.
- Phosphoenolpyruvate [cytosol] + D-glucitol [periplasm] -> Pyruvate [cytosol] + D-Sorbitol 6-phosphate [cytosol]. D sorbitol transport via PEPPyr PTS, periplasmatic, no gene assigned.
- L-serine [extracellular space] <-> L-serine [periplasm]. L-serine diffusion extracellular to periplasm, no gene assigned.
- H+ [periplasm] + L-serine [periplasm] <-> H+ [cytosol] + L-serine [cytosol]. L-serine reversible transport via proton symport, periplasmatic, no gene assigned.
- Siroheme [extracellular space] <-> Siroheme [periplasm]. Siroheme diffusion extracellular to periplasm, no gene assigned.
- ATP [cytosol] + H2O [cytosol] + Siroheme [periplasm] -> ADP [cytosol] + H+ [cytosol] + phosphate [cytosol] + Siroheme [cytosol]. Siroheme transport via ABC system, periplasmatic, no gene assigned.
- sulfate [extracellular space] <-> sulfate [periplasm]. sulfate diffusion extracellular to periplasm, no gene assigned.
- H+ [periplasm] + sulfate [periplasm] <-> H+ [cytosol] + sulfate [cytosol]. sulfate transport in via proton symport, periplasmatic, no gene assigned.
- Spermidine [extracellular space] <-> Spermidine [periplasm]. Spermidine diffusion extracellular to periplasm, no gene assigned.
- ATP [cytosol] + H2O [cytosol] + Spermidine [periplasm] -> ADP [cytosol] + H+ [cytosol] + phosphate [cytosol] + Spermidine [cytosol]. spermidine transport via ABC system, periplasmatic (EC 3.6.3.31), no gene assigned.
- Stachyose [extracellular space] <-> Stachyose [periplasm]. Stachyose diffusion extracellular to periplasm, no gene assigned.
- ATP [cytosol] + H2O [cytosol] + Stachyose [periplasm] -> ADP [cytosol] + H+ [cytosol] + phosphate [cytosol] + Stachyose [cytosol]. stachyose transport via ABC system (import), periplasmatic, no gene assigned.
- Succinate [extracellular space] <-> Succinate [periplasm]. Succinate diffusion extracellular to periplasm, no gene assigned.
- H+ [periplasm] + Succinate [periplasm] <-> H+ [cytosol] + Succinate [cytosol]. succinate transport via proton symport, periplasmatic, no gene assigned.
- Sucrose [extracellular space] <-> Sucrose [periplasm]. Sucrose diffusion extracellular to periplasm, no gene assigned.
- Phosphoenolpyruvate [cytosol] + Sucrose [periplasm] -> Pyruvate [cytosol] + Sucrose 6-phosphate [cytosol]. sucrose transport via PEP:Pyr PTS, periplasmatic, no gene assigned.
- Thiamin [extracellular space] <-> Thiamin [periplasm]. Thiamin diffusion extracellular to periplasm, no gene assigned.
- ATP [cytosol] + H2O [cytosol] + Thiamin [periplasm] -> ADP [cytosol] + H+ [cytosol] + phosphate [cytosol] + Thiamin [cytosol]. thiamine transport via ABC system, periplasmatic, no gene assigned.
- Thymidine [extracellular space] <-> Thymidine [periplasm]. Thymidine diffusion extracellular to periplasm, no gene assigned.
- H+ [periplasm] + Thymidine [periplasm] <-> H+ [cytosol] + Thymidine [cytosol]. Thymidine Transport in via Proton Symport Reversible, periplasmatic, no gene assigned.
- Trehalose [extracellular space] <-> Trehalose [periplasm]. Trehalose diffusion extracellular to periplasm, no gene assigned.
- Phosphoenolpyruvate [cytosol] + Trehalose [periplasm] -> Pyruvate [cytosol] + alpha,alpha-Trehalose 6-phosphate [cytosol]. trehalose transport via PEP:Pyr PTS, periplasmatic (EC 2.7.1.69), no gene assigned.
- L-tryptophan [extracellular space] <-> L-tryptophan [periplasm]. L-tryptophan diffusion extracellular to periplasm, no gene assigned.
- H+ [periplasm] + L-tryptophan [periplasm] <-> H+ [cytosol] + L-tryptophan [cytosol]. L-tryptophan reversible transport via proton symport, periplasmatic, no gene assigned.
- tetradecanoate (n-C14:0) [extracellular space] <-> tetradecanoate (n-C14:0) [periplasm]. tetradecanoate (n-C14:0) diffusion extracellular to periplasm, no gene assigned.
- H+ [periplasm] + tetradecanoate (n-C14:0) [periplasm] -> H+ [cytosol] + tetradecanoate (n-C14:0) [cytosol]. Tetradecanoate transport via proton symport, periplasmatic, no gene assigned.
- Uridine [extracellular space] <-> Uridine [periplasm]. Uridine diffusion extracellular to periplasm, no gene assigned.
- H+ [periplasm] + Uridine [periplasm] <-> H+ [cytosol] + Uridine [cytosol]. Uridine Transport in via Proton Symport Reversible, periplasmatic, no gene assigned.
- aldehydo-D-xylose [extracellular space] <-> aldehydo-D-xylose [periplasm]. aldehydo-D-xylose diffusion extracellular to periplasm, no gene assigned.
- aldehydo-D-xylose [periplasm] <-> aldehydo-D-xylose [cytosol]. D-Xylose Reversible Transport, periplasmatic, no gene assigned.